A KEGG organism pathway
Organism: Paracoccus pantotrophus (Prokaryotes > Bacteria > Alphaproteobacteria > Paracoccus)
Genes are placed on KEGG's reference pathway by orthology. The organism may not use every step.

[Genes]
- secA (ESD82_11180): preprotein translocase subunit SecA [K03070; EC 7.4.2.8]
- secB (ESD82_21565): preprotein translocase subunit SecB [K03071]
- secD (ESD82_15030): preprotein translocase subunit SecD [K03072]
- secE (ESD82_18155): preprotein translocase subunit SecE [K03073]
- secF (ESD82_15025): preprotein translocase subunit SecF [K03074]
- secG (ESD82_02095): preprotein translocase subunit SecG [K03075]
- secY (ESD82_17970): preprotein translocase subunit SecY [K03076]
- ESD82_06400: signal recognition particle protein [K03106; EC 3.6.5.4]
- ftsY (ESD82_05895): fused signal recognition particle receptor [K03110]
- tatB (ESD82_13525): sec-independent protein translocase protein TatB [K03117]
- tatC (ESD82_13530): sec-independent protein translocase protein TatC [K03118]
- ESD82_07720: TraM recognition domain-containing protein [K03205; EC 7.4.2.8]
- yajC (ESD82_15035): preprotein translocase subunit YajC [K03210]
- yidC (ESD82_13700): YidC/Oxa1 family membrane protein insertase [K03217]
- tssM (ESD82_19490): type VI secretion system protein ImpL [K11891]
- tssI (ESD82_19500): type VI secretion system secreted protein VgrG [K11904]
- tssJ (ESD82_19475): type VI secretion system protein VasD [K11906]
- tssH (ESD82_19425): type VI secretion system protein VasG [K11907]
- tagH (ESD82_19470): type VI secretion system protein [K11913]
- ESD82_11070: TolC family outer membrane protein [K12340]

The pathway described above: Bacterial secretion system - Paracoccus pantotrophus
KEGG pathway ppan03070
Class: Environmental Information Processing > Membrane transport
